Pathway: Cornified envelope formation - Zygosaccharomyces rouxii
KEGG pathway zro04382
Organism: Zygosaccharomyces rouxii (Eukaryotes > Fungi > Ascomycetes > Saccharomycetes)
Genes are placed on KEGG's reference pathway by orthology. The organism may not use every step.
Class: Organismal Systems > Development and regeneration

## Genes
- ZYRO0A03608g: long-chain fatty acid transporter FAT1 [K08745; EC 6.2.1.-]
- ZYRO0D07282g: serine C-palmitoyltransferase LCB1 [K00654; EC 2.3.1.50]
- ZYRO0G09152g: serine C-palmitoyltransferase LCB2 [K00654; EC 2.3.1.50]
- ZYRO0G20768g: 3-dehydrosphinganine reductase [K04708; EC 1.1.1.102]
- ZYRO0F05610g: uncharacterized protein [K04382; EC 3.1.3.16]
- ZYRO0D05544g: protein phosphatase 2A structural subunit TPD3 [K03456]
- ZYRO0G19250g: protein phosphatase 2A regulatory subunit CDC55 [K04354]
- ZYRO0G01430g: protein phosphatase 2A regulatory subunit RTS1 [K11584]
- ZYRO0F15620g: bleomycin hydrolase [K01372; EC 3.4.22.40]
